# Photosynthesis > photorespiration > glycolate oxidase

Organism: Digitaria exilis
Source: MapMan bin assignment (PLAZA 5.0)

Genes assigned to this bin (1):
- Dexi9B01G0005860

Identifier: 1.3.2
Parent bin: Photosynthesis > photorespiration
